Cell wall organisation > sporopollenin > export > sporopollenin precursor exporter
Cucumis sativus L., MapMan bin assignment (PLAZA 5.0)

Identifier: 21.8.2.1
Parent bin: Cell wall organisation > sporopollenin > export

Genes assigned to this bin (1):
- CsaV3_3G004300
